Organism: Notiomystis cincta. Proteins placed by automatic annotation (unreviewed entries).

Member: heparosan-N-sulfate-glucuronate 5-epimerase (EC 5.1.3.17). Genes: Glce (NOTCIN_R04075, A0A7K6V2M1)
  [heparosan-N-sulfate](n) = [heparan-N-sulfate](n) [RHEA:20197]
Member: [heparan sulfate]-glucosamine N-sulfotransferase (EC 2.8.2.8). Genes: Ndst1 (NOTCIN_R11814, A0A7K6V9V0)
  alpha-D-glucosaminyl-[heparan sulfate](n) + 3'-phosphoadenylyl sulfate = N-sulfo-alpha-D-glucosaminyl-[heparan sulfate](n) + adenosine 3',5'-bisphosphate + 2 H(+) [RHEA:21980]
Other members. Genes: Ndst4 (NOTCIN_R08945, A0A7K6VNU5), Ndst2 (NOTCIN_R08931, A0A7K6VSS5)

Pathway: heparin biosynthesis (glycan metabolism) in Notiomystis cincta.
